Organism: Metamycoplasma alkalescens 14918. Proteins placed by automatic annotation (unreviewed entries).

Sub-pathway: FAD from FMN
Step 1 of 1: FAD synthase (EC 2.7.7.2). Genes: ribF (MALK_1530, N9UBJ0)
  FMN + ATP + H(+) = FAD + diphosphate [RHEA:17237]

Pathway: FAD biosynthesis (cofactor biosynthesis) in Metamycoplasma alkalescens 14918.
